Galactose metabolism in Francisella salina
Subsystem of KBase model GCF_000219045.1, a genome-scale metabolic model of Francisella salina. It holds 3 reactions and 4 genes.
The model file names no subsystems; reactions are grouped by the subsystem or pathway that their identifiers have in BiGG, VMH, KEGG or MetaCyc, so a group may be only a fragment of its pathway.

1. UDPglucose 4-epimerase (rxn00214_c0), EC 5.1.3.2
   UDP-glucose <-> UDP-galactose  (cytosol)
   Genes: F7308_RS04200 and F7308_RS05545
   KEGG R00291

2. UTP:alpha-D-galactose-1-phosphate uridylyltransferase (rxn00355_c0), EC 2.7.7.10
   UTP + D-Galactose 1-phosphate <-> PPi + UDP-galactose  (cytosol)
   Genes: F7308_RS07435
   KEGG R00502

3. ATP:D-galactose 1-phosphotransferase (rxn00808_c0), EC 2.7.1.6
   ATP + Galactose <-> ADP + H+ + D-Galactose 1-phosphate  (cytosol)
   Genes: F7308_RS07440
   KEGG R01092

Genes: F7308_RS04200, F7308_RS05545, F7308_RS07435, F7308_RS07440